A KEGG organism pathway
Organism: Lactobacillus sp. wkB8 (Prokaryotes > Bacteria > Bacilli > Lactobacillus)
Projected from a reference pathway through KEGG orthologs, so not all of it need apply to this organism.
Only part of this genome's gene assignments is listed here.

## Genes
LACWKB8_1043: Dihydrofolate reductase [K00287; EC 1.5.1.3]
LACWKB8_1187: 5-formyltetrahydrofolate cyclo-ligase [K01934; EC 6.3.3.2]

Name of this pathway: Folate transport and metabolism - Lactobacillus sp. wkB8
KEGG pathway law04981
Class: Organismal Systems > Digestive system
